Pathway: Protein export - Dehalococcoides sp. UCH007
KEGG pathway duc03060
Organism: Dehalococcoides sp. UCH007 (Prokaryotes > Bacteria > Chloroflexota > Dehalococcoides)
The steps and any description are KEGG's general ones. This genome's genes are matched to them by orthology.
Class: Genetic Information Processing > Folding, sorting and degradation

The protein export is the active transport of proteins from the cytoplasm to the exterior of the cell, or to the periplasmic compartment in Gram-negative bacteria. The sec dependent pathway is the general protein export system that transports newly synthesized proteins into or across the cell membrane. The translocation channel is formed from a conserved trimeric membrane protein complex, called the Sec61/SecY complex. The twin-arginine translocation (Tat) pathway is another protein transport system that transports folded proteins in bacteria, archaea, and chloroplasts. Many Tat systems comprise three functionally different membrane proteins, TatA, TatB, and TatC, but TatA and TatE seem to have overlapping functions, with TatA having by far the more important role.

Genes:
* secY (UCH007_04240): preprotein translocase subunit SecY [K03076]
* secE (UCH007_08340): preprotein translocase subunit SecE [K03073]
* secG (UCH007_14310): preprotein translocase subunit SecG [K03075]
* secD (UCH007_02690): protein-export membrane protein SecD [K03072]
* secF (UCH007_02680): protein-export membrane protein SecF [K03074]
* UCH007_11450: hypothetical protein [K03210]
* secA (UCH007_03660): preprotein translocase subunit SecA [K03070; EC 7.4.2.8]
* tatB (UCH007_14690): Sec-independent protein translocase TatB [K03116]
* tatAE (UCH007_14700): Sec-independent protein translocase TatA/TatE [K03116]
* tatA (UCH007_14710): Sec-independent protein translocase protein TatA [K03116]
* tatC (UCH007_14680): Sec-independent protein translocase protein TatC [K03118]
* UCH007_09420: signal peptidase I [K03100; EC 3.4.21.89]
* lspA (UCH007_11360): lipoprotein signal peptidase [K03101; EC 3.4.23.36]
